One subsystem of AGORA2 Eggerthella lenta 22C, a genome-scale metabolic model of Eggerthella lenta 22C, version 2.01: 23 reactions and 10 genes.

- 4-hydroxybenzoate + all-trans-Octaprenyl diphosphate => 3-Octaprenyl-4-hydroxybenzoate + Diphosphate in the cytosol. Hydroxybenzoate octaprenyltransferase (EC 2.5.1.39), no gene assigned. MetaNetX MNXR55621.
- 3-Octaprenyl-4-hydroxybenzoate + H+ => 2-Octaprenylphenol + CO2 in the cytosol. Octaprenyl-hydroxybenzoate decarboxylase (EC 4.1.1.-), no gene assigned. MetaNetX MNXR3978.
- 2-Octaprenylphenol + 2 ATP + 3 H2O + NAD+ => 2-Octaprenyl-6-hydroxyphenol + 2 ADP + 3 H+ + NADH + 2 phosphate in the cytosol. 2-Octaprenylphenol hydroxylase (anaerobic), no gene assigned. MetaNetX MNXR3981.
- 2-Octaprenyl-6-hydroxyphenol + S-Adenosyl-L-methionine => 2-Octaprenyl-6-methoxyphenol + S-Adenosyl-L-homocysteine + H+ in the cytosol. 2-octaprenyl-6-hydroxyphenol methylase (EC 2.1.1.222, 2.1.1.64), no gene assigned. MetaNetX MNXR3953.
- 2-Octaprenyl-6-methoxyphenol + 2 ATP + 3 H2O + NAD+ => 2-Octaprenyl-6-methoxy-1,4-benzoquinol + 2 ADP + 3 H+ + NADH + 2 phosphate in the cytosol. 2-octaprenyl-6-methoxyphenol hydroxylase (anaerobic) (EC 1.14.13.-), no gene assigned.
- 2-Octaprenyl-6-methoxy-1,4-benzoquinol + S-Adenosyl-L-methionine => 2-Octaprenyl-3-methyl-6-methoxy- 1,4-benzoquinol + S-Adenosyl-L-homocysteine + H+ in the cytosol. 2-Octaprenyl-6-methoxy-benzoquinol methylase (EC 2.1.1.201), no gene assigned. MetaNetX MNXR69584.
- 2-Octaprenyl-3-methyl-6-methoxy- 1,4-benzoquinol + 2 ATP + 3 H2O + NAD+ => 2-Octaprenyl-3-methyl-5-hydroxy-6-methoxy-1,4-benzoquinol + 2 ADP + 3 H+ + NADH + 2 phosphate in the cytosol. 2-Octaprenyl-3-methyl-6-methoxy-1,4-benzoquinol hydroxylase (anaerobic) (EC 1.14.13.-), no gene assigned. MetaNetX MNXR69587.
- 2-Octaprenyl-3-methyl-5-hydroxy-6-methoxy-1,4-benzoquinol + S-Adenosyl-L-methionine => S-Adenosyl-L-homocysteine + H+ + Ubiquinol-8 in the cytosol. 3-Dimethylubiquinonol 3-methyltransferase (EC 2.1.1.64), no gene assigned. MetaNetX MNXR1632.
- S-Adenosyl-L-homocysteine + Menaquinol 7 + NADP+ => 2-Demethylmenaquinone 7 + S-Adenosyl-L-methionine + NADPH in the cytosol. S-adenosylmethione,2-demthylmenaquinone methyltransferase (menaquinone 7), no gene assigned. MetaNetX MNXR93929.
- 2-Demethylmenaquinone 7 + CO2 + NADH + Diphosphate => 1,4-Dihydroxy-2-naphthoate + all-trans-Heptaprenyl diphosphate + NAD+ in the cytosol. 1,4-dihydroxy-2-naphthoate polyprenyltransferase (EC 2.5.1.74), no gene assigned. MetaNetX MNXR79883.
- 1,4-Dihydroxy-2-naphthoate + all-trans-Octaprenyl diphosphate => 2-Demethylmenaquinone 8 + CO2 + H+ + Diphosphate in the cytosol. 1,4-dihydroxy-2-naphthoate octaprenyltransferase, no gene assigned.
- 2-Demethylmenaquinone 8 + S-Adenosyl-L-methionine <=> S-Adenosyl-L-homocysteine + H+ + Menaquinone 8 in the cytosol. S-adenosylmethione:2-demthylmenaquinone methyltransferase (menaquinone 8), no gene assigned. MetaNetX MNXR68360.
- 1,4-Dihydroxy-2-naphthoate + H+ + all-trans-Octaprenyl diphosphate => 2-Demethylmenaquinol 8 + CO2 + Diphosphate in the cytosol. 1,4-dihydroxy-2-naphthoate octaprenyltransferase (EC 2.5.1.74), no gene assigned. MetaNetX MNXR55224.
- 2-Demethylmenaquinol 8 + S-Adenosyl-L-methionine => S-Adenosyl-L-homocysteine + H+ + Menaquinol 8 in the cytosol. S-adenosylmethione:2-demthylmenaquinole methyltransferase (menaquinone 8) (EC 2.1.1.163), no gene assigned. MetaNetX MNXR710.
- chorismate <=> Isochorismate in the cytosol. isochorismate synthase (EC 5.4.99.6), encoded by (Eggerthella_lenta_22C.CDS.2629_CDS or Eggerthella_lenta_22C.CDS.2629) or (Eggerthella_lenta_22C.CDS.2629 or Eggerthella_lenta_22C.CDS.2629_CDS) or (Eggerthella_lenta_22C.CDS.2629 or Eggerthella_lenta_22C.CDS.2629_CDS). MetaNetX MNXR3070.
- 2-Oxoglutarate + H+ + Isochorismate <=> 2-Succinyl-6-hydroxy-2,4-cyclohexadiene-1-carboxylate + CO2 + Pyruvate in the cytosol. 2 succinyl 6 hydroxy 2 4 cyclohexadiene 1 carboxylate synthase (EC 4.2.99.20, 2.2.1.9), no gene assigned. MetaNetX MNXR27537.
- 2-Succinyl-6-hydroxy-2,4-cyclohexadiene-1-carboxylate => H2O + o-Succinylbenzoate in the cytosol. O-succinylbenzoate-CoA synthase (EC 4.2.1.-), no gene assigned. MetaNetX MNXR4945.
- ATP + CoA + o-Succinylbenzoate => AMP + Diphosphate + O-Succinylbenzoyl-CoA in the cytosol. o-succinylbenzoate-CoA ligase (EC 6.2.1.26), encoded by Eggerthella_lenta_22C.CDS.2622_CDS or Eggerthella_lenta_22C.CDS.2622. MetaNetX MNXR4944.
- H+ + O-Succinylbenzoyl-CoA => 1,4-Dihydroxy-2-naphthoyl-CoA + H2O in the cytosol. 1,4-dihydroxy-2-naphthoyl-CoA synthase, encoded by Eggerthella_lenta_22C.CDS.2623_CDS or Eggerthella_lenta_22C.CDS.2623.
- 1,4-Dihydroxy-2-naphthoyl-CoA + H2O => CoA + 1,4-Dihydroxy-2-naphthoate + H+ in the cytosol. 1,4-dihydroxy-2-naphthoyl-CoA hydrolase, no gene assigned.
- O-Succinylbenzoyl-CoA => CoA + 1,4-Dihydroxy-2-naphthoate in the cytosol. naphthoate synthase (EC 4.1.3.36), encoded by Eggerthella_lenta_22C.CDS.2623 or Eggerthella_lenta_22C.CDS.2623_CDS. MetaNetX MNXR3857.
- 2-Oxoglutarate + H+ + Isochorismate => 2-Succinyl-5-enolpyruvyl-6-hydroxy-3-cyclohexene-1-carboxylate + CO2 in the cytosol. 2-succinyl-5-enolpyruvyl-6-hydroxy-3-cyclohexene-1-carboxylic-acid synthase (EC 2.2.1.9), encoded by Eggerthella_lenta_22C.CDS.2628_CDS or Eggerthella_lenta_22C.CDS.2628. MetaNetX MNXR57284.
- 2-Succinyl-5-enolpyruvyl-6-hydroxy-3-cyclohexene-1-carboxylate => 2-Succinyl-6-hydroxy-2,4-cyclohexadiene-1-carboxylate + Pyruvate in the cytosol. 2-succinyl-6-hydroxy-2,4-cyclohexadiene-1-carboxylate synthase (EC 4.2.99.20), encoded by Eggerthella_lenta_22C.CDS.2627_CDS or Eggerthella_lenta_22C.CDS.2627. MetaNetX MNXR57288.

Genes: Eggerthella_lenta_22C.CDS.2623_CDS, Eggerthella_lenta_22C.CDS.2623, Eggerthella_lenta_22C.CDS.2629_CDS, Eggerthella_lenta_22C.CDS.2629, Eggerthella_lenta_22C.CDS.2628_CDS, Eggerthella_lenta_22C.CDS.2628, Eggerthella_lenta_22C.CDS.2627_CDS, Eggerthella_lenta_22C.CDS.2627, Eggerthella_lenta_22C.CDS.2622_CDS, Eggerthella_lenta_22C.CDS.2622

Subsystem: Ubiquinone and other terpenoid-quinone biosynthesis